A KEGG organism pathway
Organism: Segniliparus rotundus (Prokaryotes > Bacteria > Actinomycetota > Segniliparus)
Derived from the reference map by orthology, which does not show that the pathway is active here.

Reaction sequence 1:
(1) Acetyl-CoA + Oxaloacetate <=> Citrate. Citrate + CoA <=> Acetyl-CoA + H2O + Oxaloacetate (R00351, EC 2.3.3.1, 2.3.3.5). Catalysed by citrate synthase: Srot_0185; 2-methylcitrate synthase: Srot_2884.
(2) Citrate <=> Isocitrate. Citrate <=> cis-Aconitate + H2O (R01325, EC 4.2.1.3). Catalysed by aconitate hydratase A / 2-methylisocitrate dehydratase: Srot_1473. Then: Isocitrate <=> cis-Aconitate + H2O (R01900, EC 4.2.1.3). Catalysed by aconitate hydratase A / 2-methylisocitrate dehydratase: Srot_1473. Alternatively: Citrate <=> Isocitrate (R01324, EC 4.2.1.3). Catalysed by aconitate hydratase A / 2-methylisocitrate dehydratase: Srot_1473.
(3) Isocitrate => 2-Oxoglutarate. Isocitrate + NADP+ <=> Oxalosuccinate + NADPH + H+ (R01899, EC 1.1.1.42). Catalysed by isocitrate dehydrogenase: Srot_1311, Srot_1886. Then: Oxalosuccinate <=> 2-Oxoglutarate + CO2 (R00268, EC 1.1.1.42). Catalysed by isocitrate dehydrogenase: Srot_1311, Srot_1886. Alternatively: Isocitrate + NADP+ <=> 2-Oxoglutarate + CO2 + NADPH + H+ (R00267, EC 1.1.1.42). Catalysed by isocitrate dehydrogenase: Srot_1311, Srot_1886.
(4) 2-Oxoglutarate + Enzyme N6-(lipoyl)lysine => [Dihydrolipoyllysine-residue succinyltransferase] S-succinyldihydrolipoyllysine. 2-Oxoglutarate + Thiamin diphosphate <=> 3-Carboxy-1-hydroxypropyl-ThPP + CO2 (R00621, EC 1.2.4.2). Catalysed by multifunctional 2-oxoglutarate metabolism enzyme: Srot_0714. Then: 3-Carboxy-1-hydroxypropyl-ThPP + Enzyme N6-(lipoyl)lysine <=> [Dihydrolipoyllysine-residue succinyltransferase] S-succinyldihydrolipoyllysine + Thiamin diphosphate (R03316, EC 1.2.4.2). Catalysed by multifunctional 2-oxoglutarate metabolism enzyme: Srot_0714. Alternatively: 2-Oxoglutarate + Enzyme N6-(lipoyl)lysine <=> [Dihydrolipoyllysine-residue succinyltransferase] S-succinyldihydrolipoyllysine + CO2 (R01700, EC 1.2.4.2). Catalysed by multifunctional 2-oxoglutarate metabolism enzyme: Srot_0714.
(5) [Dihydrolipoyllysine-residue succinyltransferase] S-succinyldihydrolipoyllysine <=> Succinyl-CoA + Enzyme N6-(dihydrolipoyl)lysine. Succinyl-CoA + Enzyme N6-(dihydrolipoyl)lysine <=> CoA + [Dihydrolipoyllysine-residue succinyltransferase] S-succinyldihydrolipoyllysine (R02570, EC 2.3.1.61). Catalysed by multifunctional 2-oxoglutarate metabolism enzyme: Srot_0714.
(6) Enzyme N6-(dihydrolipoyl)lysine <=> Enzyme N6-(lipoyl)lysine. Enzyme N6-(dihydrolipoyl)lysine + NAD+ <=> Enzyme N6-(lipoyl)lysine + NADH + H+ (R07618, EC 1.8.1.4). Catalysed by dihydrolipoyl dehydrogenase: Srot_1984.
(7) Succinyl-CoA <=> Succinate. ATP + Succinate + CoA <=> ADP + Orthophosphate + Succinyl-CoA (R00405, EC 6.2.1.5). Catalysed by succinyl-CoA synthetase alpha subunit: Srot_1498; succinyl-CoA synthetase beta subunit: Srot_1497.
(8) Succinate <=> Fumarate. Quinone + Succinate <=> Hydroquinone + Fumarate (R02164, EC 1.3.5.1). Catalysed by succinate dehydrogenase flavoprotein subunit: Srot_2156; succinate dehydrogenase iron-sulfur subunit: Srot_2157; succinate dehydrogenase cytochrome b subunit: Srot_2154; succinate dehydrogenase membrane anchor subunit: Srot_2155.
(9) Fumarate <=> (S)-Malate. (S)-Malate <=> Fumarate + H2O (R01082, EC 4.2.1.2). Catalysed by fumarate hydratase, class II: Srot_2589.
(10) (S)-Malate => Oxaloacetate. (S)-Malate + NAD+ <=> Oxaloacetate + NADH + H+ (R00342, EC 1.1.1.37). Catalysed by malate dehydrogenase: Srot_0534. Alternatively: (S)-Malate + Quinone <=> Oxaloacetate + Hydroquinone (R00361, EC 1.1.5.4). Catalysed by malate dehydrogenase (quinone): Srot_1864.

Reaction sequence 2:
(1) Pyruvate + Thiamin diphosphate => 2-(alpha-Hydroxyethyl)thiamine diphosphate. Pyruvate + Thiamin diphosphate <=> 2-(alpha-Hydroxyethyl)thiamine diphosphate + CO2 (R00014, EC 1.2.4.1). Catalysed by pyruvate dehydrogenase E1 component: Srot_1317, Srot_2734.
(2) 2-(alpha-Hydroxyethyl)thiamine diphosphate + Enzyme N6-(lipoyl)lysine <=> [Dihydrolipoyllysine-residue acetyltransferase] S-acetyldihydrolipoyllysine + Thiamin diphosphate (R03270, EC 1.2.4.1). Catalysed by pyruvate dehydrogenase E1 component: Srot_1317, Srot_2734.
(3) [Dihydrolipoyllysine-residue acetyltransferase] S-acetyldihydrolipoyllysine <=> Acetyl-CoA + Enzyme N6-(dihydrolipoyl)lysine. Acetyl-CoA + Enzyme N6-(dihydrolipoyl)lysine <=> CoA + [Dihydrolipoyllysine-residue acetyltransferase] S-acetyldihydrolipoyllysine (R02569, EC 2.3.1.12). Catalysed by pyruvate dehydrogenase E2 component (dihydrolipoyllysine-residue acetyltransferase): Srot_2097.
* Alternative to steps 1-3: Pyruvate => Acetyl-CoA. Pyruvate + CoA + NAD+ <=> Acetyl-CoA + CO2 + NADH + H+ (R00209, EC 1.2.1.104). Catalysed by pyruvate dehydrogenase E1 component: Srot_1317, Srot_2734; dihydrolipoyl dehydrogenase: Srot_1984; pyruvate dehydrogenase E2 component (dihydrolipoyllysine-residue acetyltransferase): Srot_2097.
(4) Enzyme N6-(dihydrolipoyl)lysine <=> Enzyme N6-(lipoyl)lysine. Reaction R07618 (Srot_1984), as in step 6 of reaction sequence 1.

Further reactions:
* Oxaloacetate => Phosphoenolpyruvate. GTP + Oxaloacetate <=> GDP + Phosphoenolpyruvate + CO2 (R00431, EC 4.1.1.32). Catalysed by phosphoenolpyruvate carboxykinase (GTP): Srot_2829.
* Oxaloacetate => Phosphoenolpyruvate. ITP + Oxaloacetate <=> IDP + Phosphoenolpyruvate + CO2 (R00726, EC 4.1.1.32). Catalysed by phosphoenolpyruvate carboxykinase (GTP): Srot_2829.
* Pyruvate => Oxaloacetate. ATP + Pyruvate + HCO3- <=> ADP + Orthophosphate + Oxaloacetate (R00344, EC 6.4.1.1). Catalysed by pyruvate carboxylase: Srot_1302.

Name of this pathway: Citrate cycle (TCA cycle) - Segniliparus rotundus
KEGG pathway srt00020
Class: Metabolism > Carbohydrate metabolism

The citrate cycle (TCA cycle, Krebs cycle) is an important aerobic pathway for the final steps of the oxidation of carbohydrates and fatty acids. The cycle starts with acetyl-CoA, the activated form of acetate, derived from glycolysis and pyruvate oxidation for carbohydrates and from beta oxidation of fatty acids. The two-carbon acetyl group in acetyl-CoA is transferred to the four-carbon compound of oxaloacetate to form the six-carbon compound of citrate. In a series of reactions two carbons in citrate are oxidized to CO2 and the reaction pathway supplies NADH for use in the oxidative phosphorylation and other metabolic processes. The pathway also supplies important precursor metabolites including 2-oxoglutarate. At the end of the cycle the remaining four-carbon part is transformed back to oxaloacetate. According to the genome sequence data, many organisms seem to lack genes for the full cycle, but contain genes for specific segments.

Modules complete in this genome:
* Citrate cycle, first carbon oxidation, oxaloacetate => 2-oxoglutarate (M00010)
* Citrate cycle, second carbon oxidation, 2-oxoglutarate => oxaloacetate (M00011)
* Gluconeogenesis, oxaloacetate => fructose-6P (M00003)
* Citrate cycle (TCA cycle, Krebs cycle) (M00009)
* Pyruvate oxidation, pyruvate => acetyl-CoA (M00307)
* Methylcitrate cycle (M00982)
